Enzyme classification > EC_1 oxidoreductases
Lotus japonicus, MapMan bin assignment (MapMan store resource 543)

Identifier: 50.1
Parent bin: Enzyme classification
Child terms with annotated genes: Enzyme classification > EC_1 oxidoreductases > EC_1.1 oxidoreductase acting on CH-OH group of donor (72); Enzyme classification > EC_1 oxidoreductases > EC_1.10 oxidoreductase acting on diphenol or related substance as donor (34); Enzyme classification > EC_1 oxidoreductases > EC_1.11 oxidoreductase acting on peroxide as acceptor (1); Enzyme classification > EC_1 oxidoreductases > EC_1.13 oxidoreductase acting on single donor with incorporation of molecular oxygen (oxygenase) (18); Enzyme classification > EC_1 oxidoreductases > EC_1.14 oxidoreductase acting on paired donor with incorporation or reduction of molecular oxygen (263); Enzyme classification > EC_1 oxidoreductases > EC_1.17 oxidoreductase acting on CH or CH2 group (1); Enzyme classification > EC_1 oxidoreductases > EC_1.18 oxidoreductase acting on iron-sulfur protein as donor (1); Enzyme classification > EC_1 oxidoreductases > EC_1.2 oxidoreductase acting on aldehyde or oxo group of donor (6); Enzyme classification > EC_1 oxidoreductases > EC_1.3 oxidoreductase acting on CH-CH group of donor (27); Enzyme classification > EC_1 oxidoreductases > EC_1.4 oxidoreductase acting on CH-NH2 group of donor (3); Enzyme classification > EC_1 oxidoreductases > EC_1.6 oxidoreductase acting on NADH or NADPH (1); Enzyme classification > EC_1 oxidoreductases > EC_1.8 oxidoreductase acting on sulfur group of donor (2)

Enzyme classification > EC_1 oxidoreductases > EC_1.1 oxidoreductase acting on CH-OH group of donor (72):
- lotjagi1g1v0006200
- lotjagi1g1v0006500
- lotjagi1g1v0219400
- lotjagi1g1v0448100
- lotjagi1g1v0472000
- lotjagi1g1v0578300
- lotjagi1g1v0615700
- lotjagi1g1v0624400
- lotjagi1g1v0780300
- lotjagi1g1v0780400
- lotjagi1g1v0780500
- lotjagi1g1v0780600
- lotjagi1g1v0781100
- lotjagi2g1v0063500
- lotjagi2g1v0078800
- lotjagi2g1v0187300
- lotjagi2g1v0187400
- lotjagi2g1v0187500
- lotjagi2g1v0196100
- lotjagi2g1v0329400
- lotjagi2g1v0329500
- lotjagi3g1v0130600
- lotjagi3g1v0228400
- lotjagi3g1v0228700
- lotjagi3g1v0228800
- lotjagi3g1v0331500
- lotjagi3g1v0378600
- lotjagi3g1v0378700
- lotjagi3g1v0378800
- lotjagi3g1v0379000
- lotjagi3g1v0379100
- lotjagi3g1v0379300
- lotjagi3g1v0379400
- lotjagi3g1v0379800
- lotjagi3g1v0379900
- lotjagi3g1v0380000_lc
- lotjagi3g1v0490700
- lotjagi3g1v0490800
- lotjagi3g1v0491000
- lotjagi3g1v0551600
- lotjagi4g1v0027200
- lotjagi4g1v0041200
- lotjagi4g1v0047300_lc
- lotjagi4g1v0049000
- lotjagi4g1v0049100
- lotjagi4g1v0050600
- lotjagi4g1v0061900
- lotjagi4g1v0068000
- lotjagi4g1v0144700
- lotjagi4g1v0406500
- lotjagi4g1v0417300
- lotjagi4g1v0445200
- lotjagi5g1v0000700
- lotjagi5g1v0003700
- lotjagi5g1v0058500
- lotjagi5g1v0194900
- lotjagi5g1v0195000
- lotjagi5g1v0299400_lc
- lotjagi5g1v0310000_lc
- lotjagi6g1v0022500
- lotjagi6g1v0022600
- lotjagi6g1v0063900
- lotjagi6g1v0064500
- lotjagi6g1v0064600
- lotjagi6g1v0172500
- lotjagi6g1v0206400
- lotjagi6g1v0206700
- lotjagi6g1v0266700
- lotjagi6g1v0267800_lc
- lotjagi6g1v0267900
- lotjagi6g1v0348000
- lotjagi6g1v0360300

Enzyme classification > EC_1 oxidoreductases > EC_1.10 oxidoreductase acting on diphenol or related substance as donor (34):
- lotjagi3g1v0533100
- lotjagi1g1v0595600
- lotjagi3g1v0467500
- lotjagi4g1v0209000
- lotjagi5g1v0329600
- lotjagi4g1v0012700
- lotjagi2g1v0397800
- lotjagi6g1v0080700
- lotjagi5g1v0254500
- lotjagi5g1v0329700
- lotjagi1g1v0433900
- lotjagi4g1v0462700
- lotjagi4g1v0087100
- lotjagi3g1v0328100
- lotjagi6g1v0293600_lc
- lotjagi2g1v0389000
- lotjagi4g1v0109500
- lotjagi1g1v0218900
- lotjagi4g1v0087200
- lotjagi5g1v0001500
- lotjagi3g1v0398000
- lotjagi4g1v0109600
- lotjagi3g1v0187600
- lotjagi2g1v0388900
- lotjagi6g1v0191300_lc
- lotjagi5g1v0283700
- lotjagi1g1v0114400
- lotjagi5g1v0283800
- lotjagi5g1v0283600
- lotjagi6g1v0031600
- lotjagi6g1v0031900
- lotjagi5g1v0283500
- lotjagi1g1v0073600
- lotjagi6g1v0024600

Enzyme classification > EC_1 oxidoreductases > EC_1.11 oxidoreductase acting on peroxide as acceptor (1):
- lotjagi1g1v0383600

Enzyme classification > EC_1 oxidoreductases > EC_1.13 oxidoreductase acting on single donor with incorporation of molecular oxygen (oxygenase) (18):
lotjagi1g1v0772900, lotjagi3g1v0028300, lotjagi3g1v0028600, lotjagi3g1v0274700, lotjagi3g1v0419600, lotjagi3g1v0419800, lotjagi3g1v0419900_lc, lotjagi3g1v0420000, lotjagi3g1v0420100, lotjagi3g1v0420400, lotjagi3g1v0420500, lotjagi3g1v0420800, lotjagi3g1v0496700_lc, lotjagi5g1v0221100, lotjagi5g1v0314800, lotjagi6g1v0195300, lotjagi6g1v0195700, lotjagi6g1v0331400

Enzyme classification > EC_1 oxidoreductases > EC_1.14 oxidoreductase acting on paired donor with incorporation or reduction of molecular oxygen (263):
lotjagi0g1v0001800, lotjagi0g1v0001900, lotjagi1g1v0017900, lotjagi1g1v0018000, lotjagi1g1v0018100_lc, lotjagi1g1v0033800, lotjagi1g1v0058200, lotjagi1g1v0140700, lotjagi1g1v0165200, lotjagi1g1v0213600, lotjagi1g1v0227300, lotjagi1g1v0235900, lotjagi1g1v0241400, lotjagi1g1v0285100, lotjagi1g1v0349800, lotjagi1g1v0380600, lotjagi1g1v0380700, lotjagi1g1v0380800, lotjagi1g1v0381400, lotjagi1g1v0386700, lotjagi1g1v0388400, lotjagi1g1v0421300, lotjagi1g1v0464300, lotjagi1g1v0464400, lotjagi1g1v0464700,
lotjagi1g1v0464800, lotjagi1g1v0465000, lotjagi1g1v0465100, lotjagi1g1v0465800, lotjagi1g1v0465900, lotjagi1g1v0466300, lotjagi1g1v0476300, lotjagi1g1v0480800, lotjagi1g1v0480900, lotjagi1g1v0499400, lotjagi1g1v0511100, lotjagi1g1v0517300, lotjagi1g1v0541400, lotjagi1g1v0563200, lotjagi1g1v0563300, lotjagi1g1v0587800, lotjagi1g1v0587900, lotjagi1g1v0588600, lotjagi1g1v0602700, lotjagi1g1v0602900, lotjagi1g1v0603000, lotjagi1g1v0608900, lotjagi1g1v0614200, lotjagi1g1v0645200, lotjagi1g1v0668100,
lotjagi1g1v0668200, lotjagi1g1v0681200, lotjagi1g1v0712200, lotjagi1g1v0723700, lotjagi2g1v0008900, lotjagi2g1v0009000, lotjagi2g1v0009200, lotjagi2g1v0009600, lotjagi2g1v0011600, lotjagi2g1v0020400, lotjagi2g1v0063300, lotjagi2g1v0069900, lotjagi2g1v0092100, lotjagi2g1v0128800, lotjagi2g1v0133900, lotjagi2g1v0141700, lotjagi2g1v0147600, lotjagi2g1v0147700, lotjagi2g1v0148300, lotjagi2g1v0154200, lotjagi2g1v0155700, lotjagi2g1v0155800, lotjagi2g1v0155900, lotjagi2g1v0157600, lotjagi2g1v0170400,
lotjagi2g1v0210900_lc, lotjagi2g1v0211100, lotjagi2g1v0211200, lotjagi2g1v0211300, lotjagi2g1v0224000, lotjagi2g1v0240600, lotjagi2g1v0240700, lotjagi2g1v0251800, lotjagi2g1v0251900, lotjagi2g1v0252000, lotjagi2g1v0252100, lotjagi2g1v0270200, lotjagi2g1v0288400, lotjagi2g1v0288700, lotjagi2g1v0288800, lotjagi2g1v0288900, lotjagi2g1v0289000, lotjagi2g1v0289200, lotjagi2g1v0293800, lotjagi2g1v0405300, lotjagi2g1v0431800, lotjagi2g1v0450600, lotjagi2g1v0458200, lotjagi3g1v0003000, lotjagi3g1v0058600,
lotjagi3g1v0070400, lotjagi3g1v0071700, lotjagi3g1v0081500, lotjagi3g1v0087200, lotjagi3g1v0087300, lotjagi3g1v0087500, lotjagi3g1v0090800, lotjagi3g1v0091000, lotjagi3g1v0091500, lotjagi3g1v0091600, lotjagi3g1v0091800_lc, lotjagi3g1v0091900, lotjagi3g1v0092200_lc, lotjagi3g1v0092400, lotjagi3g1v0092600, lotjagi3g1v0093400, lotjagi3g1v0093500_lc, lotjagi3g1v0093700, lotjagi3g1v0095000_lc, lotjagi3g1v0101700_lc, lotjagi3g1v0105900, lotjagi3g1v0120800, lotjagi3g1v0121500, lotjagi3g1v0121600, lotjagi3g1v0121700,
lotjagi3g1v0125700, lotjagi3g1v0186800, lotjagi3g1v0189100, lotjagi3g1v0195100, lotjagi3g1v0195200, lotjagi3g1v0207300, lotjagi3g1v0207400_lc, lotjagi3g1v0207500_lc, lotjagi3g1v0255400_lc, lotjagi3g1v0255500, lotjagi3g1v0301200, lotjagi3g1v0338500, lotjagi3g1v0361000, lotjagi3g1v0361100, lotjagi3g1v0383000, lotjagi3g1v0400100, lotjagi3g1v0413800, lotjagi3g1v0413900, lotjagi3g1v0416200, lotjagi3g1v0431000, lotjagi3g1v0467800, lotjagi3g1v0490900, lotjagi3g1v0524700, lotjagi3g1v0542800, lotjagi3g1v0557600,
lotjagi4g1v0007000, lotjagi4g1v0007200_lc, lotjagi4g1v0007400, lotjagi4g1v0007500, lotjagi4g1v0020800, lotjagi4g1v0038500, lotjagi4g1v0044000, lotjagi4g1v0060600, lotjagi4g1v0060700, lotjagi4g1v0061100, lotjagi4g1v0061200, lotjagi4g1v0062400, lotjagi4g1v0063000, lotjagi4g1v0063200, lotjagi4g1v0063800, lotjagi4g1v0063900, lotjagi4g1v0070000, lotjagi4g1v0070300, lotjagi4g1v0070400, lotjagi4g1v0099200_lc, lotjagi4g1v0101800, lotjagi4g1v0120600, lotjagi4g1v0120900, lotjagi4g1v0158700, lotjagi4g1v0200400,
lotjagi4g1v0215000_lc, lotjagi4g1v0215100, lotjagi4g1v0216100, lotjagi4g1v0216400, lotjagi4g1v0219700, lotjagi4g1v0227200, lotjagi4g1v0227600, lotjagi4g1v0235600, lotjagi4g1v0235700, lotjagi4g1v0256300, lotjagi4g1v0279800, lotjagi4g1v0279900, lotjagi4g1v0354600, lotjagi4g1v0354700, lotjagi4g1v0354800, lotjagi4g1v0354900, lotjagi4g1v0355100_lc, lotjagi4g1v0355200, lotjagi4g1v0355300, lotjagi4g1v0355400, lotjagi4g1v0355700, lotjagi4g1v0355800, lotjagi4g1v0355900, lotjagi4g1v0356000, lotjagi4g1v0356200,
lotjagi4g1v0362700, lotjagi4g1v0365500, lotjagi4g1v0386600, lotjagi4g1v0389500, lotjagi4g1v0396000, lotjagi4g1v0396200, lotjagi4g1v0402000, lotjagi4g1v0438900, lotjagi4g1v0452100, lotjagi5g1v0008700, lotjagi5g1v0008800, lotjagi5g1v0056700, lotjagi5g1v0073900, lotjagi5g1v0119300, lotjagi5g1v0177700, lotjagi5g1v0179400, lotjagi5g1v0179500, lotjagi5g1v0179600, lotjagi5g1v0183400, lotjagi5g1v0207200, lotjagi5g1v0225700, lotjagi5g1v0237200, lotjagi5g1v0284000, lotjagi5g1v0284100, lotjagi5g1v0299900,
lotjagi5g1v0331600, lotjagi5g1v0341100, lotjagi5g1v0344500, lotjagi5g1v0364100, lotjagi6g1v0010000, lotjagi6g1v0024500, lotjagi6g1v0042900, lotjagi6g1v0043100, lotjagi6g1v0043400, lotjagi6g1v0047400, lotjagi6g1v0103900_lc, lotjagi6g1v0104200, lotjagi6g1v0122900, lotjagi6g1v0145300, lotjagi6g1v0145400_lc, lotjagi6g1v0145500, lotjagi6g1v0145600, lotjagi6g1v0145700, lotjagi6g1v0145800, lotjagi6g1v0146300, lotjagi6g1v0146900, lotjagi6g1v0147700, lotjagi6g1v0147900, lotjagi6g1v0148100_lc, lotjagi6g1v0163500,
lotjagi6g1v0163600_lc, lotjagi6g1v0165500, lotjagi6g1v0165700, lotjagi6g1v0172700, lotjagi6g1v0172800_lc, lotjagi6g1v0178300_lc, lotjagi6g1v0178400, lotjagi6g1v0185000, lotjagi6g1v0203100, lotjagi6g1v0206000, lotjagi6g1v0219400, lotjagi6g1v0219500, lotjagi6g1v0301700

Enzyme classification > EC_1 oxidoreductases > EC_1.17 oxidoreductase acting on CH or CH2 group (1):
lotjagi2g1v0247200

Enzyme classification > EC_1 oxidoreductases > EC_1.18 oxidoreductase acting on iron-sulfur protein as donor (1):
lotjagi6g1v0271600

Enzyme classification > EC_1 oxidoreductases > EC_1.2 oxidoreductase acting on aldehyde or oxo group of donor (6):
lotjagi1g1v0158200, lotjagi1g1v0261700, lotjagi3g1v0287200, lotjagi3g1v0493000, lotjagi4g1v0124000, lotjagi4g1v0412600

Enzyme classification > EC_1 oxidoreductases > EC_1.3 oxidoreductase acting on CH-CH group of donor (27):
lotjagi2g1v0129700, lotjagi2g1v0129600, lotjagi2g1v0453400, lotjagi3g1v0188000, lotjagi3g1v0074600, lotjagi3g1v0075500, lotjagi5g1v0211900, lotjagi6g1v0337800, lotjagi3g1v0056300, lotjagi5g1v0215000, lotjagi3g1v0056100, lotjagi1g1v0303900, lotjagi3g1v0074800, lotjagi3g1v0151300, lotjagi6g1v0158500, lotjagi3g1v0075600, lotjagi1g1v0566900, lotjagi1g1v0420100, lotjagi1g1v0641500, lotjagi3g1v0509200, lotjagi2g1v0453000, lotjagi3g1v0509100, lotjagi1g1v0250300, lotjagi1g1v0347300_lc, lotjagi3g1v0509300_lc,
lotjagi4g1v0072900, lotjagi3g1v0188100

Enzyme classification > EC_1 oxidoreductases > EC_1.4 oxidoreductase acting on CH-NH2 group of donor (3):
- lotjagi1g1v0196200
- lotjagi4g1v0157600
- lotjagi1g1v0349900

Enzyme classification > EC_1 oxidoreductases > EC_1.6 oxidoreductase acting on NADH or NADPH (1):
lotjagi4g1v0268900

Enzyme classification > EC_1 oxidoreductases > EC_1.8 oxidoreductase acting on sulfur group of donor (2):
- lotjagi1g1v0030100_lc
- lotjagi4g1v0083000
